1,4-dihydroxy-2-naphthoate biosynthesis in Microbacterium oleivorans

Class: Quinol/quinone metabolism. Proteins placed by automatic annotation (unreviewed entries).

Sub-pathway: 1,4-dihydroxy-2-naphthoate from chorismate
Step 2 of 7: 2-succinyl-5-enolpyruvyl-6-hydroxy-3-cyclohexene-1-carboxylic-acid synthase (EC 2.2.1.9). Genes: menD (BW34_01081, A0A031FTF1)
  isochorismate + 2-oxoglutarate + H(+) = 5-enolpyruvoyl-6-hydroxy-2-succinyl-cyclohex-3-ene-1-carboxylate + CO2 [RHEA:25593]
Step 4 of 7: o-succinylbenzoate synthase (EC 4.2.1.113). Genes: menC (BW34_01097, A0A031FWW7)
  (1R,6R)-6-hydroxy-2-succinyl-cyclohexa-2,4-diene-1-carboxylate = 2-succinylbenzoate + H2O [RHEA:10196]
Step 6 of 7: 1,4-dihydroxy-2-naphthoyl-CoA synthase (EC 4.1.3.36). Genes: menB (BW34_01086, A0A031FTF7)
  2-succinylbenzoyl-CoA + H(+) = 1,4-dihydroxy-2-naphthoyl-CoA + H2O [RHEA:26562]

Not placed at a step:
Other members. Genes: BW34_00738 (A0A031FYF5)
